Xylan Metabolism in Bacillus caseinilyticus SP
Subsystem of EMBL GEMs Bacillus caseinilyticus SP, a genome-scale metabolic model of Bacillus caseinilyticus SP. It holds 6 reactions and 3 genes.
The model file names no subsystems; reactions are grouped by the subsystem or pathway that their identifiers have in BiGG, VMH, KEGG or MetaCyc, so a group may be only a fragment of its pathway.

- H2O + Xylan (4 backbone units, 1 glcur side chain) ⇌ D-Glucuronate + Xylotetraose in the cytosol. Alpha-glucuronidase, de-branching xylan, encoded by WP_090892670.1.
- 3 H2O + Xylotetraose ⇌ 4 D-Xylose in the cytosol. Exo-xylosidase, encoded by WP_090885981.1.
- 2 H2O + Xylotriose ⇌ 3 D-Xylose in the cytosol. Exo-xylosidase, encoded by WP_090885981.1.
- H2O + Xylobiose ⇌ 2 D-Xylose in the cytosol. Exo-xylosidase, encoded by WP_090885981.1.
- H2O + Xylan (12 backbone units, 3 glcur side chain) → Xylan (4 backbone units, 1 glcur side chain) + Xylan (8 backbone units, 2 glcur side chain) in the extracellular space. Xylanase (endo-acting) (extracellular), encoded by WP_090885551.1.
- H2O + Xylan (8 backbone units, 2 glcur side chain) → 2 Xylan (4 backbone units, 1 glcur side chain) in the extracellular space. Xylanase (endo-acting) (extracellular), encoded by WP_090885551.1.